7-cyano-7-deazaguanine biosynthesis in Pseudomonas syringae pv. pisi str. 1704B

Class: Purine metabolism. Proteins placed by automatic annotation (unreviewed entries).

Member: 6-carboxytetrahydropterin synthase (EC 4.1.2.50). Genes: PSYPI_31233 (F3GHJ1)
  7,8-dihydroneopterin 3'-triphosphate + H2O = 6-carboxy-5,6,7,8-tetrahydropterin + triphosphate + acetaldehyde + 2 H(+) [RHEA:27966]
Member: 7-carboxy-7-deazaguanine synthase (EC 4.3.99.3). Genes: queE (PSYPI_00010, F3G1E6)
  6-carboxy-5,6,7,8-tetrahydropterin + H(+) = 7-carboxy-7-carbaguanine + NH4(+) [RHEA:27974]
Member: 7-cyano-7-deazaguanine synthase (EC 6.3.4.20). Genes: queC (PSYPI_00005, F3G1E5)
  7-carboxy-7-carbaguanine + NH4(+) + 2 ATP = 7-cyano-7-carbaguanine + 2 AMP + 2 diphosphate + 2 H(+) [RHEA:27982]
